A KEGG organism pathway
Organism: Babesia bovis (Eukaryotes > Protists > Alveolates > Apicomplexans)
Projected from a reference pathway through KEGG orthologs, so not all of it need apply to this organism.

## Reaction sequence 1
1) beta-D-Glucose 6-phosphate => D-Glucono-1,5-lactone 6-phosphate. beta-D-Glucose 6-phosphate + NADP+ <=> D-Glucono-1,5-lactone 6-phosphate + NADPH + H+ (R02736, EC 1.1.1.363, 1.1.1.49). Catalysed by glucose-6-phosphate 1-dehydrogenase: BBOV_IV001600. Alternatively: beta-D-Glucose 6-phosphate + NAD+ <=> D-Glucono-1,5-lactone 6-phosphate + NADH + H+ (R10907, EC 1.1.1.363). Catalysed by glucose-6-phosphate 1-dehydrogenase: BBOV_IV001600.
2) D-Glucono-1,5-lactone 6-phosphate => 6-Phospho-D-gluconate. D-Glucono-1,5-lactone 6-phosphate + H2O <=> 6-Phospho-D-gluconate (R02035, EC 3.1.1.31). Catalysed by 6-phosphogluconolactonase: BBOV_IV001600.
3) 6-Phospho-D-gluconate => D-Ribulose 5-phosphate. 6-Phospho-D-gluconate + NADP+ <=> D-Ribulose 5-phosphate + CO2 + NADPH + H+ (R01528, EC 1.1.1.44). Catalysed by 6-phosphogluconate dehydrogenase: BBOV_IV004060. Alternatively: 6-Phospho-D-gluconate + NAD+ <=> D-Ribulose 5-phosphate + CO2 + NADH + H+ (R10221, EC 1.1.1.343). Catalysed by 6-phosphogluconate dehydrogenase: BBOV_IV004060.

## Reaction sequence 2 (genes listed for only part of it)
1) beta-D-Glucose 6-phosphate => D-Glucono-1,5-lactone 6-phosphate. Reaction R02736 (BBOV_IV001600), as in step 1 of reaction sequence 1. Alternatively: Reaction R10907 (BBOV_IV001600), as in step 1 of reaction sequence 1.
2) D-Glucono-1,5-lactone 6-phosphate => 6-Phospho-D-gluconate. Reaction R02035 (BBOV_IV001600), as in step 2 of reaction sequence 1.
3) 6-Phospho-D-gluconate => D-Ribulose 5-phosphate. Reaction R01528 (BBOV_IV004060), as in step 3 of reaction sequence 1. Alternatively: Reaction R10221 (BBOV_IV004060), as in step 3 of reaction sequence 1.
4) D-Ribulose 5-phosphate <=> D-Xylulose 5-phosphate. Reaction R01529. No gene is listed for this step.
5) From the product of step 3: D-Ribulose 5-phosphate <=> D-Ribose 5-phosphate. D-Ribose 5-phosphate <=> D-Ribulose 5-phosphate (R01056, EC 5.3.1.6). Catalysed by ribose 5-phosphate isomerase A: BBOV_III002460.
6) D-Ribose 5-phosphate + D-Xylulose 5-phosphate <=> Sedoheptulose 7-phosphate + D-Glyceraldehyde 3-phosphate. Reaction R01641. No gene is listed for this step.
7) Sedoheptulose 7-phosphate + D-Glyceraldehyde 3-phosphate <=> D-Erythrose 4-phosphate + D-Fructose 6-phosphate. Reaction R08575. No gene is listed for this step.
8) D-Erythrose 4-phosphate + D-Xylulose 5-phosphate <=> D-Fructose 6-phosphate + D-Glyceraldehyde 3-phosphate. Reaction R01067. No gene is listed for this step.
9) D-Fructose 6-phosphate <=> alpha-D-Glucose 6-phosphate. alpha-D-Glucose 6-phosphate <=> D-Fructose 6-phosphate (R13199, EC 5.3.1.9). Catalysed by glucose-6-phosphate isomerase: BBOV_II000240.
10) alpha-D-Glucose 6-phosphate <=> beta-D-Glucose 6-phosphate (R02739, EC 5.3.1.9). Catalysed by glucose-6-phosphate isomerase: BBOV_II000240.

## Further reactions
D-Fructose 6-phosphate => D-Fructose 1,6-bisphosphate. ATP + D-Fructose 6-phosphate <=> ADP + D-Fructose 1,6-bisphosphate (R00756, EC 2.7.1.11). Catalysed by 6-phosphofructokinase: BBOV_II006170.
D-Fructose 1,6-bisphosphate <=> D-Glyceraldehyde 3-phosphate. D-Fructose 1,6-bisphosphate <=> Glycerone phosphate + D-Glyceraldehyde 3-phosphate (R01068, EC 4.1.2.13). Catalysed by fructose-bisphosphate aldolase, class I: BBOV_IV000790.
D-Ribose 5-phosphate <=> 5-Phospho-alpha-D-ribose 1-diphosphate. ATP + D-Ribose 5-phosphate <=> AMP + 5-Phospho-alpha-D-ribose 1-diphosphate (R01049, EC 2.7.6.1). Catalysed by ribose-phosphate pyrophosphokinase: BBOV_IV008060.
alpha-D-Glucose 6-phosphate <=> beta-D-Fructose 6-phosphate (R02740, EC 5.3.1.9). Catalysed by glucose-6-phosphate isomerase: BBOV_II000240.

This pathway is Pentose phosphate pathway - Babesia bovis.
KEGG pathway bbo00030
Class: Metabolism > Carbohydrate metabolism

The pentose phosphate pathway is a process of glucose turnover that produces NADPH as reducing equivalents and pentoses as essential parts of nucleotides. There are two different phases in the pathway. One is irreversible oxidative phase in which glucose-6P is converted to ribulose-5P by oxidative decarboxylation, and NADPH is generated. The other is reversible non-oxidative phase in which phosphorylated sugars are interconverted to generate xylulose-5P, ribulose-5P, and ribose-5P. Phosphoribosyl pyrophosphate (PRPP) formed from ribose-5P is an activated compound used in the biosynthesis of histidine and purine/pyrimidine nucleotides. This pathway map also shows the Entner-Doudoroff pathway where 6-P-gluconate is dehydrated and then cleaved into pyruvate and glyceraldehyde-3P.

## Modules complete in this genome
PRPP biosynthesis, ribose-5P => PRPP (M00005)
Pentose phosphate pathway, oxidative phase, glucose-6P => ribulose-5P (M00006)
